EMBL GEMs Kriegella aquimaris DSM 19886: Valine, leucine, and isoleucine metabolism
Organism: Kriegella aquimaris DSM 19886
17 reactions and 18 genes.
The model file names no subsystems; reactions are grouped by the subsystem or pathway that their identifiers have in BiGG, VMH, KEGG or MetaCyc, so a group may be only a fragment of its pathway.

1. 3-hydroxyisobutyryl-CoA hydrolase, EC 3.1.2.4
   H2O + (S)-3-Hydroxyisobutyryl-CoA -> CoA + H+ + 3-Hydroxy-2-methylpropanoate  (cytosol)

2. Acetolactate synthase, EC 2.2.1.6
   H+ + 2 Pyruvate -> (S)-2-Acetolactate + CO2  (cytosol)
   Genes: WP_089887301.1 and WP_089887303.1

3. Ketol-acid reductoisomerase (2,3-dihydroxy-3-methylbutanoate), EC 1.1.1.86
   (R)-2,3-Dihydroxy-3-methylbutanoate + NADP+ <-> (S)-2-Acetolactate + H+ + NADPH  (cytosol)
   Genes: WP_089887299.1

4. Acyl CoA dehydrogenase  isobutyryl CoA, EC 1.3.99.2
   O2 + 2 Isobutyryl-CoA -> 2 H2O + 2 2-Methylprop-2-enoyl-CoA  (cytosol)
   Genes: WP_089887780.1 or WP_089888875.1 or WP_089895060.1

5. Dihydroxy-acid dehydratase (2,3-dihydroxy-3-methylbutanoate), EC 4.2.1.9
   (R)-2,3-Dihydroxy-3-methylbutanoate -> 3-Methyl-2-oxobutanoate + H2O  (cytosol)
   Genes: WP_089886380.1 or WP_089887306.1

6. 2-isopropylmalate synthase, EC 2.3.3.13
   3-Methyl-2-oxobutanoate + Acetyl-CoA + H2O -> 3-Carboxy-3-hydroxy-4-methylpentanoate + CoA + H+  (cytosol)
   Genes: WP_089885472.1 or WP_089887289.1

7. 2-isopropylmalate hydratase, EC 4.2.1.33
   2-Isopropylmaleate + H2O <-> 3-Carboxy-3-hydroxy-4-methylpentanoate  (cytosol)
   Genes: WP_089887283.1 or (WP_089887283.1 and WP_089887285.1)

8. Valine transaminase, EC 2.6.1.6
   2-Oxoglutarate + L-Valine <-> 3-Methyl-2-oxobutanoate + L-Glutamate  (cytosol)
   Genes: WP_089884841.1 or WP_089895173.1

9. Isoleucine transaminase, EC 2.6.1.42
   2-Oxoglutarate + L-Isoleucine <-> (S)-3-Methyl-2-oxopentanoate + L-Glutamate  (cytosol)
   Genes: WP_089884841.1 or WP_089895173.1

10. Leucine transaminase, EC 2.6.1.67
   2-Oxoglutarate + L-Leucine <-> 4-Methyl-2-oxopentanoate + L-Glutamate  (cytosol)
   Genes: WP_089884841.1 or WP_089895173.1

11. 3-isopropylmalate dehydrogenase, EC 1.1.1.85
   3-Carboxy-2-hydroxy-4-methylpentanoate + NAD+ -> 3-Carboxy-4-methyl-2-oxopentanoate + H+ + NADH  (cytosol)
   Genes: WP_089885473.1 or WP_089887291.1

12. 2-Oxo-4-methyl-3-carboxypentanoate decarboxylation, EC 1.1.1.85
   3-Carboxy-4-methyl-2-oxopentanoate + H+ -> 4-Methyl-2-oxopentanoate + CO2  (cytosol)
   Genes: WP_089887291.1 (can also be spontaneous)

13. 3-isopropylmalate dehydratase, EC 4.2.1.33
   3-Carboxy-2-hydroxy-4-methylpentanoate <-> 2-Isopropylmaleate + H2O  (cytosol)
   Genes: WP_089887283.1 or (WP_089887283.1 and WP_089887285.1)

14. L-threonine deaminase, EC 4.3.1.19
   L-Threonine -> 2-Oxobutanoate + Ammonium  (cytosol)
   Genes: WP_089887297.1 or WP_089891276.1

15. 2-aceto-2-hydroxybutanoate synthase, EC 2.2.1.6
   2-Oxobutanoate + H+ + Pyruvate -> (S)-2-Aceto-2-hydroxybutanoate + CO2  (cytosol)
   Genes: WP_089887301.1 and WP_089887303.1

16. Ketol-acid reductoisomerase (2-Acetolactate), EC 1.1.1.86
   (S)-2-Aceto-2-hydroxybutanoate + H+ + NADPH <-> (R)-2,3-Dihydroxy-3-methylpentanoate + NADP+  (cytosol)
   Genes: WP_089887299.1

17. Dihydroxy-acid dehydratase (2,3-dihydroxy-3-methylpentanoate), EC 4.2.1.9
   (R)-2,3-Dihydroxy-3-methylpentanoate -> (S)-3-Methyl-2-oxopentanoate + H2O  (cytosol)
   Genes: WP_089886380.1 or WP_089887306.1